IMP biosynthesis via de novo pathway in Barnesiella viscericola DSM 18177

Class: Purine metabolism. Proteins placed by automatic annotation (unreviewed entries).

Sub-pathway: IMP from 5-formamido-1-(5-phospho-D-ribosyl)imidazole-4-carboxamide
Step 1 of 1: IMP cyclohydrolase (EC 3.5.4.10); phosphoribosylaminoimidazolecarboxamide formyltransferase (EC 2.1.2.3). Genes: purH (BARVI_05065, W0ENB5)
  IMP + H2O = 5-formamido-1-(5-phospho-D-ribosyl)imidazole-4-carboxamide [RHEA:18445]
  (6R)-10-formyltetrahydrofolate + 5-amino-1-(5-phospho-beta-D-ribosyl)imidazole-4-carboxamide = 5-formamido-1-(5-phospho-D-ribosyl)imidazole-4-carboxamide + (6S)-5,6,7,8-tetrahydrofolate [RHEA:22192]

Sub-pathway: N(1)-(5-phospho-D-ribosyl)glycinamide from 5-phospho-alpha-D-ribose 1-diphosphate
Step 1 of 2: amidophosphoribosyltransferase (EC 2.4.2.14). Genes: BARVI_02435 (W0EM77)
  5-phospho-beta-D-ribosylamine + L-glutamate + diphosphate = 5-phospho-alpha-D-ribose 1-diphosphate + L-glutamine + H2O [RHEA:14905]
Step 2 of 2: phosphoribosylamine--glycine ligase (EC 6.3.4.13). Genes: purD (BARVI_07570, W0EU69)
  5-phospho-beta-D-ribosylamine + glycine + ATP = N(1)-(5-phospho-beta-D-ribosyl)glycinamide + ADP + phosphate + H(+) [RHEA:17453]

Sub-pathway: N(2)-formyl-N(1)-(5-phospho-D-ribosyl)glycinamide from N(1)-(5-phospho-D-ribosyl)glycinamide (10-formyl THF route)
Step 1 of 1: phosphoribosylglycinamide formyltransferase 1 (EC 2.1.2.2). Genes: purN (BARVI_06615, W0ETH7)
  N(1)-(5-phospho-beta-D-ribosyl)glycinamide + (6R)-10-formyltetrahydrofolate = N(2)-formyl-N(1)-(5-phospho-beta-D-ribosyl)glycinamide + (6S)-5,6,7,8-tetrahydrofolate + H(+) [RHEA:15053]

Sub-pathway: N(2)-formyl-N(1)-(5-phospho-D-ribosyl)glycinamide from N(1)-(5-phospho-D-ribosyl)glycinamide (formate route)
Step 1 of 1: phosphoribosylglycinamide formyltransferase 2 (EC 6.3.1.21). Genes: purT (BARVI_09495, W0EQ48)
  N(1)-(5-phospho-beta-D-ribosyl)glycinamide + formate + ATP = N(2)-formyl-N(1)-(5-phospho-beta-D-ribosyl)glycinamide + ADP + phosphate + H(+) [RHEA:24829]

Sub-pathway: 5-amino-1-(5-phospho-D-ribosyl)imidazole from N(2)-formyl-N(1)-(5-phospho-D-ribosyl)glycinamide
Step 1 of 2: phosphoribosylformylglycinamidine synthase (EC 6.3.5.3). Genes: purL (BARVI_02430, W0ERZ9)
  N(2)-formyl-N(1)-(5-phospho-beta-D-ribosyl)glycinamide + L-glutamine + ATP + H2O = 2-formamido-N(1)-(5-O-phospho-beta-D-ribosyl)acetamidine + L-glutamate + ADP + phosphate + H(+) [RHEA:17129]
Step 2 of 2: phosphoribosylformylglycinamidine cyclo-ligase (EC 6.3.3.1). Genes: BARVI_10765 (W0EQS5)
  2-formamido-N(1)-(5-O-phospho-beta-D-ribosyl)acetamidine + ATP = 5-amino-1-(5-phospho-beta-D-ribosyl)imidazole + ADP + phosphate + H(+) [RHEA:23032]

Sub-pathway: 5-amino-1-(5-phospho-D-ribosyl)imidazole-4-carboxylate from 5-amino-1-(5-phospho-D-ribosyl)imidazole (N5-CAIR route)
Step 2 of 2: 5-(carboxyamino)imidazole ribonucleotide mutase (EC 5.4.99.18). Genes: purE (BARVI_07230, W0EP98)
  5-carboxyamino-1-(5-phospho-D-ribosyl)imidazole + H(+) = 5-amino-1-(5-phospho-D-ribosyl)imidazole-4-carboxylate [RHEA:13193]

Sub-pathway: 5-amino-1-(5-phospho-D-ribosyl)imidazole-4-carboxamide from 5-amino-1-(5-phospho-D-ribosyl)imidazole-4-carboxylate
Step 1 of 2: phosphoribosylaminoimidazolesuccinocarboxamide synthase (EC 6.3.2.6). Genes: purC (BARVI_05745, W0ET44)
  5-amino-1-(5-phospho-D-ribosyl)imidazole-4-carboxylate + L-aspartate + ATP = (2S)-2-[5-amino-1-(5-phospho-beta-D-ribosyl)imidazole-4-carboxamido]succinate + ADP + phosphate + 2 H(+) [RHEA:22628]
Step 2 of 2: adenylosuccinate lyase (EC 4.3.2.2). Genes: BARVI_09035 (W0ETK1)
  (2S)-2-[5-amino-1-(5-phospho-beta-D-ribosyl)imidazole-4-carboxamido]succinate = 5-amino-1-(5-phospho-beta-D-ribosyl)imidazole-4-carboxamide + fumarate [RHEA:23920]
  N(6)-(1,2-dicarboxyethyl)-AMP = fumarate + AMP [RHEA:16853]
